Organism: Sequoiadendron giganteum
Source: MapMan bin assignment (PLAZA 5.0)

Genes assigned to this bin (2):
- SEGI_21132
- SEGI_38104

MapMan bin: Protein modification > targeting peptide maturation > plastid > carboxy-terminal processing peptidase (CtpA)
Identifier: 18.11.3.3
Parent bin: Protein modification > targeting peptide maturation > plastid
